A KEGG organism pathway
Organism: Coxiella mudrowiae (Prokaryotes > Bacteria > other Gammaproteobacteria > Coxiella)
Derived from the reference map by orthology, which does not show that the pathway is active here.

[Genes]
  CleRT_r30: 16S ribosomal RNA [K01977]
  CleRT_r20: 23S ribosomal RNA [K01980]
  CleRT_r10: 5S ribosomal RNA [K01985]
  rpsA (CleRT_07480): 30S ribosomal protein S1 [K02945]
  rpsB (CleRT_04070): 30S ribosomal protein S2 [K02967]
  rpsC (CleRT_13530): 30S ribosomal protein S3 [K02982]
  rpsD (CleRT_13350): 30S ribosomal protein S4 [K02986]
  rpsE (CleRT_13420): 30S ribosomal protein S5 [K02988]
  rpsF (CleRT_10490): 30S ribosomal protein S6 [K02990]
  rpsG (CleRT_13630): 30S ribosomal protein S7 [K02992]
  rpsH (CleRT_13450): 30S ribosomal protein S8 [K02994]
  rpsI (CleRT_01750): 30S ribosomal protein S9 [K02996]
  rpsJ (CleRT_13600): 30S ribosomal protein S10 [K02946]
  rpsK (CleRT_13360): Ribosomal protein S11 [K02948]
  rpsL (CleRT_13640): 30S ribosomal protein S12 [K02950]
  rpsM (CleRT_13370): Ribosomal protein S13 [K02952]
  rpsN (CleRT_13460): 30S ribosomal protein S14 [K02954]
  rpsO (CleRT_10580): 30S ribosomal protein S15 [K02956]
  rpsP (CleRT_12250): 30S ribosomal protein S16 [K02959]
  rpsQ (CleRT_13500): 30S ribosomal protein S17 [K02961]
  rpsR (CleRT_10480): 30S ribosomal protein S18 [K02963]
  rpsS (CleRT_13550): Ribosomal protein S19 [K02965]
  rpsT (CleRT_12500): 30S ribosomal protein S20 [K02968]
  rpsU (CleRT_02770): 30S ribosomal protein S21 [K02970]
  rplA (CleRT_13690): 50S ribosomal protein L1 [K02863]
  rplB (CleRT_13560): 50S ribosomal protein L2 [K02886]
  rplC (CleRT_13590): 50S ribosomal protein L3 [K02906]
  rplD (CleRT_13580): 50S ribosomal protein L4 [K02926]
  rplE (CleRT_13470): 50S ribosomal protein L5 [K02931]
  rplF (CleRT_13440): 50S ribosomal protein L6 [K02933]
  rplI (CleRT_10460): 50S ribosomal protein L9 [K02939]
  rplJ (CleRT_13680): 50S ribosomal protein L10 [K02864]
  rplK (CleRT_13700): 50S ribosomal protein L11 [K02867]
  rplL (CleRT_13670): 50S ribosomal protein L7/L12 [K02935]
  rplM (CleRT_01740): 50S ribosomal protein L13 [K02871]
  rplN (CleRT_13490): 50S ribosomal protein L14 [K02874]
  rplO (CleRT_13400): 50S ribosomal protein L15 [K02876]
  rplP (CleRT_13520): 50S ribosomal protein L16 [K02878]
  rplQ (CleRT_13330): 50S ribosomal protein L17 [K02879]
  rplR (CleRT_13430): 50S ribosomal protein L18 [K02881]
  rplS (CleRT_12280): 50S ribosomal protein L19 [K02884]
  rplT (CleRT_05430): 50S ribosomal protein L20 [K02887]
  rplT (CleRT_06870): 50S ribosomal protein L20 [K02887]
  rplU (CleRT_12530): 50S ribosomal protein L21 [K02888]
  rplV (CleRT_13540): 50S ribosomal protein L22 [K02890]
  rplW (CleRT_13570): 50S ribosomal protein L23 [K02892]
  rplX (CleRT_13480): 50S ribosomal protein L24 [K02895]
  rplY (CleRT_01170): 50S ribosomal protein L25 [K02897]
  rpmA (CleRT_12520): 50S ribosomal protein L27 [K02899]
  rpmB (CleRT_13090): 50S ribosomal protein L28 [K02902]
  rpmC (CleRT_13510): 50S ribosomal protein L29 [K02904]
  rpmD (CleRT_13410): 50S ribosomal protein L30 [K02907]
  rpmE (CleRT_10220): 50S ribosomal protein L31 [K02909]
  rpmF (CleRT_07140): 50S ribosomal protein L32 [K02911]
  rpmG (CleRT_13100): LSU ribosomal protein L33P [K02913]
  rpmH (CleRT_00210): 50S ribosomal protein L34 [K02914]
  rpmI (CleRT_05420): 50S ribosomal protein L35 [K02916]
  rpmI (CleRT_06860): 50S ribosomal protein L35 [K02916]
  rpmJ (CleRT_13380): 50S ribosomal protein L36 [K02919]

The pathway described above: Ribosome - Coxiella mudrowiae
KEGG pathway cey03010
Class: Genetic Information Processing > Translation
